Urate degradation in Aliiroseovarius sediminilitoris

Class: Purine metabolism. Proteins placed by automatic annotation (unreviewed entries).

Other members. Genes: SAMN05444851_3141 (A0A1I0R5F2)
